Cell wall organisation > cutin and suberin > cutin polyester biosynthesis > cutin synthase (DCR)
Daucus carota, MapMan bin assignment (PLAZA 5.0)

Identifier: 21.9.5.3
Parent bin: Cell wall organisation > cutin and suberin > cutin polyester biosynthesis

Genes assigned to this bin (1):
- DCAR_020264
